Organism: Erwinia psidii. Proteins placed by automatic annotation (unreviewed entries).

Sub-pathway: menaquinol from 1,4-dihydroxy-2-naphthoate
Step 1 of 2: 1,4-dihydroxy-2-naphthoate polyprenyltransferase (EC 2.5.1.74). Genes: menA (EB241_15940, A0A3N6S824)
  an all-trans-polyprenyl diphosphate + 1,4-dihydroxy-2-naphthoate + H(+) = a 2-demethylmenaquinol + CO2 + diphosphate [RHEA:26478]
Step 2 of 2: demethylmenaquinone methyltransferase (EC 2.1.1.163); 2-methoxy-6-polyprenyl-1,4-benzoquinol methylase (EC 2.1.1.201). Genes: ubiE (EB241_18790, A0A3N6S6W1)
  a 2-demethylmenaquinol + S-adenosyl-L-methionine = a menaquinol + S-adenosyl-L-homocysteine + H(+) [RHEA:42640]
  a 2-methoxy-6-(all-trans-polyprenyl)benzene-1,4-diol + S-adenosyl-L-methionine = a 5-methoxy-2-methyl-3-(all-trans-polyprenyl)benzene-1,4-diol + S-adenosyl-L-homocysteine + H(+) [RHEA:28286]

Not placed at a step:
Member: o-succinylbenzoate synthase (EC 4.2.1.113). Genes: menC (EB241_00995, A0A3N6SM30)
  (1R,6R)-6-hydroxy-2-succinyl-cyclohexa-2,4-diene-1-carboxylate = 2-succinylbenzoate + H2O [RHEA:10196]
Member: 2-succinyl-5-enolpyruvyl-6-hydroxy-3-cyclohexene-1-carboxylic-acid synthase (EC 2.2.1.9). Genes: menD (EB241_01010, A0A3N6S2V2)
  isochorismate + 2-oxoglutarate + H(+) = 5-enolpyruvoyl-6-hydroxy-2-succinyl-cyclohex-3-ene-1-carboxylate + CO2 [RHEA:25593]
Member: 2-succinyl-6-hydroxy-2,4-cyclohexadiene-1-carboxylate synthase (EC 4.2.99.20). Genes: menH (EB241_01005, A0A3N6SJ02)
  5-enolpyruvoyl-6-hydroxy-2-succinyl-cyclohex-3-ene-1-carboxylate = (1R,6R)-6-hydroxy-2-succinyl-cyclohexa-2,4-diene-1-carboxylate + pyruvate [RHEA:25597]
Member: 1,4-dihydroxy-2-naphthoyl-CoA synthase (EC 4.1.3.36). Genes: menB (EB241_01000, A0A3N6TXD0)
  2-succinylbenzoyl-CoA + H(+) = 1,4-dihydroxy-2-naphthoyl-CoA + H2O [RHEA:26562]

Pathway: menaquinone biosynthesis (quinol/quinone metabolism) in Erwinia psidii.
